Oxidative phosphorylation - Herbaspirillum frisingense
KEGG pathway hfr00190
Organism: Herbaspirillum frisingense (Prokaryotes > Bacteria > Betaproteobacteria > Herbaspirillum)
The steps and any description are KEGG's general ones. This genome's genes are matched to them by orthology.
Class: Metabolism > Energy metabolism

Reactions
  Succinate + Quinone => Fumarate + Hydroquinone. Quinone + Succinate <=> Hydroquinone + Fumarate (R02164, EC 1.3.5.1). Catalysed by succinate dehydrogenase flavoprotein subunit: G5S34_15900; succinate dehydrogenase iron-sulfur subunit: G5S34_15895; succinate dehydrogenase cytochrome b subunit: sdhC (G5S34_15910); succinate dehydrogenase membrane anchor subunit: sdhD (G5S34_15905).
  Ubiquinone + NADH + H+ => Ubiquinol + NAD+. Ubiquinone + NADH + H+ + 4 H+ <=> Ubiquinol + NAD+ + 4 H+ (R11945, EC 7.1.1.2). Catalysed by NADH-quinone oxidoreductase subunit A: G5S34_09755; NADH-quinone oxidoreductase subunit B: G5S34_09760; NADH-quinone oxidoreductase subunit C: G5S34_09765; NADH-quinone oxidoreductase subunit D: G5S34_09770; NADH-quinone oxidoreductase subunit E: nuoE (G5S34_09775); NADH-quinone oxidoreductase subunit F: nuoF (G5S34_09780); NADH-quinone oxidoreductase subunit G: G5S34_09785; NADH-quinone oxidoreductase subunit H: nuoH (G5S34_09790); NADH-quinone oxidoreductase subunit I: nuoI (G5S34_09795); NADH-quinone oxidoreductase subunit J: G5S34_09800; NADH-quinone oxidoreductase subunit K: nuoK (G5S34_09805); NADH-quinone oxidoreductase subunit L: nuoL (G5S34_09810); NADH-quinone oxidoreductase subunit M: G5S34_09815; NADH-quinone oxidoreductase subunit N: nuoN (G5S34_09820).

Other genes on the map
  G5S34_09695: NAD(P)/FAD-dependent oxidoreductase [K03885; EC 1.6.5.9]
  petA (G5S34_21935): ubiquinol-cytochrome c reductase iron-sulfur subunit [K00411; EC 7.1.1.8]
  G5S34_21930: cytochrome bc complex cytochrome b subunit [K00412]
  G5S34_21925: cytochrome c1 [K00413]
  G5S34_22255: protoheme IX farnesyltransferase [K02257; EC 2.5.1.141]
  cyoD (G5S34_13085): cytochrome o ubiquinol oxidase subunit IV [K02300]
  G5S34_22280: cytochrome c oxidase subunit 3 [K02276; EC 7.1.1.9]
  ctaD (G5S34_22295): cytochrome c oxidase subunit I [K02274; EC 7.1.1.9]
  coxB (G5S34_22300): cytochrome c oxidase subunit II [K02275; EC 7.1.1.9]
  G5S34_22290: cytochrome c oxidase assembly protein [K02258]
  G5S34_22260: heme A synthase [K02259; EC 1.17.99.9]
  ccoN (G5S34_17110): cytochrome-c oxidase, cbb3-type subunit I [K00404; EC 7.1.1.9]
  ccoO (G5S34_17105): cytochrome-c oxidase, cbb3-type subunit II [K00405]
  G5S34_17100: CcoQ/FixQ family Cbb3-type cytochrome c oxidase assembly chaperone [K00407]
  ccoP (G5S34_17095): cytochrome-c oxidase, cbb3-type subunit III [K00406]
  cyoC (G5S34_13090): cytochrome o ubiquinol oxidase subunit III [K02299]
  cyoB (G5S34_13095): cytochrome o ubiquinol oxidase subunit I [K02298; EC 7.1.1.3]
  cyoA (G5S34_13100): ubiquinol oxidase subunit II [K02297; EC 7.1.1.3]
  G5S34_16365: cytochrome bd-I ubiquinol oxidase subunit CydA [K00425; EC 7.1.1.7]
  cydB (G5S34_16370): cytochrome d ubiquinol oxidase subunit II [K00426; EC 7.1.1.7]
  cydX (G5S34_16375): cytochrome bd-I oxidase subunit CydX [K00424; EC 7.1.1.7]
  G5S34_05525: c-type cytochrome [K08738]
  G5S34_08025: c-type cytochrome [K08738]
  G5S34_24195: cytochrome c family protein [K08738]
  G5S34_23245: F0F1 ATP synthase subunit alpha [K02111; EC 7.1.2.2, 7.2.2.1]
  atpD (G5S34_23235): F0F1 ATP synthase subunit beta [K02112; EC 7.1.2.2, 7.2.2.1]
  atpG (G5S34_23240): F0F1 ATP synthase subunit gamma [K02115]
  G5S34_23250: F0F1 ATP synthase subunit delta [K02113]
  G5S34_23230: F0F1 ATP synthase subunit epsilon [K02114]
  atpB (G5S34_23265): F0F1 ATP synthase subunit A [K02108]
  G5S34_23255: F0F1 ATP synthase subunit B [K02109]
  atpE (G5S34_23260): F0F1 ATP synthase subunit C [K02110]
  ppa (G5S34_15590): inorganic diphosphatase [K01507; EC 3.6.1.1]
  ppk2 (G5S34_20690): polyphosphate kinase 2 [K22468; EC 2.7.4.34]

Modules complete in this genome
  Cytochrome c oxidase, cbb3-type (M00156)
  Cytochrome bd ubiquinol oxidase (M00153)
  NADH:quinone oxidoreductase, prokaryotes (M00144)
  Succinate dehydrogenase, prokaryotes (M00149)
  Cytochrome bc1 complex respiratory unit (M00151)
  Cytochrome c oxidase, prokaryotes (M00155)
  Cytochrome o ubiquinol oxidase (M00417)
  F-type ATPase, prokaryotes and chloroplasts (M00157)
